Fatty Acid Metabolism in Streptomyces yerevanensis NRRL B 16943
Subsystem of EMBL GEMs Streptomyces yerevanensis NRRL B 16943, a genome-scale metabolic model of Streptomyces yerevanensis NRRL B 16943. It holds 12 reactions and 8 genes.
The model file names no subsystems; reactions are grouped by the subsystem or pathway that their identifiers have in BiGG, VMH, KEGG or MetaCyc, so a group may be only a fragment of its pathway.

1. Palmitoyl CoA desaturase  n C160CoA   n C161CoA, EC 1.14.19.1
   H+ + NADPH + O2 + Palmitoyl-CoA (n-C16:0CoA) → 2 H2O + Hexadecenoyl-CoA (n-C16:1CoA) + NADP+  (cytosol)
   Genes: WP_033324259.1

2. Stearoyl CoA desaturase  n C180CoA   n C181CoA, EC 1.14.19.1
   H+ + NADPH + O2 + Stearoyl-CoA (n-C18:0CoA) → 2 H2O + NADP+ + Octadecenoyl-CoA (n-C18:1CoA)  (cytosol)
   Genes: WP_033327137.1

3. FAO10
   ATP + 9 CoA + 7 FAD + 8 H2O + 8 NAD+ + Octadecenoate (n-C18:1) → 9 Acetyl-CoA + AMP + 7 FADH2 + 8 H+ + 8 NADH + Diphosphate  (cytosol)
   Genes: WP_033323456.1 and WP_033323915.1 and WP_033327158.1 and WP_033327160.1

4. FAO11
   ATP + 8 CoA + 6 FAD + 7 H2O + Hexadecenoate (n-C16:1) + 7 NAD+ → 8 Acetyl-CoA + AMP + 6 FADH2 + 7 H+ + 7 NADH + Diphosphate  (cytosol)
   Genes: WP_033323456.1 and WP_033323915.1 and WP_033327158.1 and WP_033327160.1

5. Fatty acid synthase  n C140, EC 2.3.1.85
   Dodecanoate (n-C12:0) + 3 H+ + Malonyl-CoA + 2 NADPH → CO2 + CoA + H2O + 2 NADP+ + Tetradecanoate (n-C14:0)  (cytosol)
   Genes: WP_033320682.1

6. Fatty acid oxidation (tetradecanoate)
   ATP + 7 CoA + 6 FAD + 6 H2O + 6 NAD+ + Tetradecanoate (n-C14:0) → 7 Acetyl-CoA + AMP + 6 FADH2 + 6 H+ + 6 NADH + Diphosphate  (cytosol)
   Genes: WP_033323456.1 and WP_033323915.1 and WP_033327158.1 and WP_033327160.1

7. Malonyl-CoA Decarboxylase cytoplasmic, EC 4.1.1.9
   H+ + Malonyl-CoA → Acetyl-CoA + CO2  (cytosol)
   Genes: WP_033318889.1

8. PLIPA1E160, EC 3.1.1.32
   H2O + Phosphatidylethanolamine (dihexadecanoyl, n-C16:0) → 2-Acyl-sn-glycero-3-phosphoethanolamine (n-C16:0) + H+ + Hexadecanoate (n-C16:0)  (cytosol)

9. Fatty acid oxidation (n-C16:0)
   ATP + 8 CoA + 7 FAD + 7 H2O + Hexadecanoate (n-C16:0) + 7 NAD+ → 8 Acetyl-CoA + AMP + 7 FADH2 + 7 H+ + 7 NADH + Diphosphate  (cytosol)
   Genes: WP_033323456.1 and WP_033323915.1 and WP_033327158.1 and WP_033327160.1

10. PLIPA1E180, EC 3.1.1.32
   H2O + Phosphatidylethanolamine (dioctadecanoyl, n-C18:0) → 2-Acyl-sn-glycero-3-phosphoethanolamine (n-C18:0) + H+ + Octadecanoate (n-C18:0)  (cytosol)

11. Fatty acid oxidation (octadecanoate)
   ATP + 9 CoA + 8 FAD + 8 H2O + 8 NAD+ + Octadecanoate (n-C18:0) → 9 Acetyl-CoA + AMP + 8 FADH2 + 8 H+ + 8 NADH + Diphosphate  (cytosol)
   Genes: WP_033323456.1 and WP_033323915.1 and WP_033327158.1 and WP_033327160.1

12. FAS200
   3 H+ + Malonyl-CoA + 2 NADPH + Octadecanoate (n-C18:0) → CO2 + CoA + H2O + 2 NADP+ + Arachidic acid  (cytosol)

Genes: WP_033324259.1, WP_033327137.1, WP_033323456.1, WP_033323915.1, WP_033327158.1, WP_033327160.1, WP_033320682.1, WP_033318889.1